AGORA2 Prevotella multiformis DSM 16608: Propanoate metabolism
Organism: Prevotella multiformis DSM 16608
3 reactions and 5 genes.
Reactions are grouped by the subsystem they have in other AGORA2 strains.

1. Acetoacetyl Coenzyme A:Acetate Coa-Transferase (AACOAT), EC 6.2.1.16
   Acetoacetate + ATP + CoA -> Acetoacetyl-CoA + AMP + Diphosphate  (cytoplasm)
   Genes: unknown gene and (HMPREF9141_RS05325 or HMPREF9141_RS05330 or HMPREF9141_RS07415)

2. Phosphate acetyltransferase (PTA2), EC 2.3.1.8
   phosphate + Propanoyl-CoA -> CoA + Propanoyl phosphate  (cytoplasm)
   Genes: HMPREF9141_RS06815

3. Propionate kinase (PPAKr), EC 2.7.2.1
   ADP + Propanoyl phosphate <-> ATP + Propionate  (cytoplasm)
   Genes: HMPREF9141_RS06820